MapMan bin: RNA biosynthesis > organelle machinery > RNA polymerase activities > plastid-encoded RNA polymerase (PEP) complex > essential co-factor components > component PAP1/TAC3
Species: Punica granatum
Database: MapMan bin assignment (PLAZA 5.0)
Identifier: 15.6.1.2.2.1
Parent bin: RNA biosynthesis > organelle machinery > RNA polymerase activities > plastid-encoded RNA polymerase (PEP) complex > essential co-factor components

Genes assigned to this bin (1):
- PGR142G3453
